L484_024816 targets
Morus notabilis, PlantRegMap

Method: promoter motif matches that lie in conserved elements or pass the FunTFBS conservation filter

Targets with a functional binding site (FunTFBS) (3):
L484_017676, L484_009120, L484_007942

Targets with a motif in a conserved element (65):
L484_014550, L484_006888, L484_004716, L484_020420, L484_012661, L484_005307, L484_017664, L484_013782, L484_020595, L484_027607, Flap, L484_010357, L484_016805, L484_026984, L484_002350, L484_018900, L484_005769, L484_013497, L484_007285, L484_011858, L484_013195, L484_003197, L484_028088, L484_027567, L484_006145,
L484_015227, L484_027617, L484_002558, L484_009123, L484_009950, hypothetical, L484_025030, L484_002559, L484_013478, L484_026550, L484_005908, L484_014181, L484_016263, L484_003477, L484_006025, L484_002114, L484_022485, L484_018817, L484_022778, L484_020418, L484_017122, L484_017678, L484_020507, L484_007253, L484_014327,
L484_018088, L484_000706, L484_022478, L484_018686, Cytochrome, L484_007452, L484_015555, L484_024250, L484_000982, L484_017554, L484_018505, L484_026341, L484_001066, L484_015620, L484_016615
